Polypeptide chain elongation in Leptospira andrefontaineae

Class: Protein biosynthesis. Proteins placed by automatic annotation (unreviewed entries).

Other members. Genes: efp (EHO65_08795, A0A4R9H7A6)
